Coenzyme metabolism > iron-sulfur cluster assembly machinery > plastid-to-cytosol iron-sulfur cluster transfer
Spirodela polyrhiza, MapMan bin assignment (PLAZA 5.0)

Identifier: 7.11.4
Parent bin: Coenzyme metabolism > iron-sulfur cluster assembly machinery
Child terms with annotated genes: Coenzyme metabolism > iron-sulfur cluster assembly machinery > plastid-to-cytosol iron-sulfur cluster transfer > transfer factor (NEET) (1)

Coenzyme metabolism > iron-sulfur cluster assembly machinery > plastid-to-cytosol iron-sulfur cluster transfer > transfer factor (NEET) (1):
Spipo1G0092600
